Sphingolipid metabolism in Kluyveromyces lactis
Subsystem of ecModel_batch (Yeast-Species-GEMs, ec_Kluyveromyces_lactis_GEM), a genome-scale metabolic model of Kluyveromyces lactis. It holds 81 reactions and 14 genes.

- H2O + mannosylinositol phosphorylceramide A (C24) → ceramide-1 (C24) + mannose-1D-myo-inositol 1-phosphate in the endoplasmic reticulum. IPS phospholipase C (EC 3.1.4.-), encoded by ISC1 [Q6CUV1_KLULA].
- ceramide-1 (C24) + H+ + NADPH + oxygen → ceramide-2 (C24) + H2O + NADP(+) in the endoplasmic reticulum. ceramide-1 hydroxylase (24C) (EC 1.-.-.-), encoded by SUR2 [Q6CTS6_KLULA].
- ceramide-2 (C24) → lignoceric acid + phytosphingosine in the endoplasmic reticulum. dihydroceramidase (EC 3.5.1.-), encoded by YDC1 [Q6CM07_KLULA].
- lignoceric acid + sphinganine → ceramide-1 (C24) in the endoplasmic reticulum. dihydroceramidase (EC 3.5.1.-), encoded by YDC1 [Q6CM07_KLULA].
- ceramide-1 (C24) → lignoceric acid + sphinganine in the endoplasmic reticulum. dihydroceramidase (reversible) (EC 3.5.1.-), encoded by YDC1 [Q6CM07_KLULA].
- lignoceric acid + phytosphingosine → ceramide-2 (C24) in the endoplasmic reticulum. phytoceramidase (EC 3.5.1.-), encoded by YPC1 [YBR183W].
- sphinganine + tetracosanoyl-CoA → ceramide-1 (C24) + CoA + H+ in the endoplasmic reticulum. ceramide-1 synthase (24C) (EC 2.3.1.24), encoded by (LAG1 [YHL003C] and LIP1 [LIP1_KLULA]) or (KLLA0_B13497g [Q6CVA7_KLULA] and LIP1 [LIP1_KLULA]).
- hexacosanoyl-CoA + sphinganine → ceramide-1 (C26) + CoA + H+ in the endoplasmic reticulum. ceramide-1 synthase (26C) (EC 2.3.1.24), encoded by (LAG1 [YHL003C] and LIP1 [LIP1_KLULA]) or (KLLA0_B13497g [Q6CVA7_KLULA] and LIP1 [LIP1_KLULA]).
- ceramide-1 (C26) + H+ + NADPH + oxygen → ceramide-2 (C26) + H2O + NADP(+) in the endoplasmic reticulum. ceramide-1 hydroxylase (26C) (EC 1.-.-.-), encoded by SUR2 [Q6CTS6_KLULA].
- ceramide-2 (C26) → cerotic acid + phytosphingosine in the endoplasmic reticulum. dihydroceramidase (EC 3.5.1.-), encoded by YDC1 [Q6CM07_KLULA].
- cerotic acid + sphinganine → ceramide-1 (C26) in the endoplasmic reticulum. dihydroceramidase (EC 3.5.1.-), encoded by YDC1 [Q6CM07_KLULA].
- ceramide-1 (C26) → cerotic acid + sphinganine in the endoplasmic reticulum. dihydroceramidase (reversible) (EC 3.5.1.-), encoded by YDC1 [Q6CM07_KLULA].
- H+ + NADPH + oxygen + sphinganine → H2O + NADP(+) + phytosphingosine in the endoplasmic reticulum. phytosphingosine synthesis (EC 1.-.-.-), encoded by SUR2 [Q6CTS6_KLULA].
- phytosphingosine + tetracosanoyl-CoA → ceramide-2 (C24) + CoA + H+ in the endoplasmic reticulum. ceramide-2 synthase (24C) (EC 2.3.1.24), encoded by (LAG1 [YHL003C] and LIP1 [LIP1_KLULA]) or (KLLA0_B13497g [Q6CVA7_KLULA] and LIP1 [LIP1_KLULA]).
- hexacosanoyl-CoA + phytosphingosine → ceramide-2 (C26) + CoA + H+ in the endoplasmic reticulum. ceramide-2 synthase (26C) (EC 2.3.1.24), encoded by (LAG1 [YHL003C] and LIP1 [LIP1_KLULA]) or (KLLA0_B13497g [Q6CVA7_KLULA] and LIP1 [LIP1_KLULA]).
- ATP + phytosphingosine → ADP + H+ + phytosphingosine 1-phosphate in the endoplasmic reticulum. sphingolipid long chain base kinase (phytosphingosine) (EC 2.7.1.91), encoded by KLLA0_F20504g [Q6CJ88_KLULA] or LCB4 [YOR171C].
- phytosphingosine 1-phosphate → 2-hydroxyhexadecanal + O-phosphoethanolamine in the endoplasmic reticulum. Phytosphingosine phosphate lyase (EC 4.1.2.27), encoded by DPL1 [Q6CTS1_KLULA].
- H2O + phytosphingosine 1-phosphate → phosphate + phytosphingosine in the endoplasmic reticulum. sphingoid base-phosphate phosphatase (phytosphingosine 1-phosphate) (EC 3.1.3.-), encoded by LCB3 [Kluyveromyces_lactis@Seq_4403] or YSR3 [YKR053C].
- ATP + sphinganine → ADP + H+ + sphinganine 1-phosphate in the endoplasmic reticulum. sphingolipid long chain base kinase (sphinganine) (EC 2.7.1.91), encoded by KLLA0_F20504g [Q6CJ88_KLULA] or LCB4 [YOR171C].
- sphinganine 1-phosphate → hexadecanal + O-phosphoethanolamine in the endoplasmic reticulum. sphinganine phosphate lyase (EC 4.1.2.27), encoded by DPL1 [Q6CTS1_KLULA].
- H2O + sphinganine 1-phosphate → phosphate + sphinganine in the endoplasmic reticulum. sphingoid base-phosphate phosphatase (sphinganine 1-phosphatase) (EC 3.1.3.-), encoded by LCB3 [Kluyveromyces_lactis@Seq_4403] or YSR3 [YKR053C].
- H2O + mannosylinositol phosphorylceramide A (C26) → ceramide-1 (C26) + mannose-1D-myo-inositol 1-phosphate in the endoplasmic reticulum. IPS phospholipase C (EC 3.1.4.-), encoded by ISC1 [Q6CUV1_KLULA].
- H2O + mannosylinositol phosphorylceramide B' (C24) → ceramide-2' (C24) + mannose-1D-myo-inositol 1-phosphate in the endoplasmic reticulum. IPS phospholipase C (EC 3.1.4.-), encoded by ISC1 [Q6CUV1_KLULA].
- H2O + mannosylinositol phosphorylceramide B' (C26) → ceramide-2' (C26) + mannose-1D-myo-inositol 1-phosphate in the endoplasmic reticulum. IPS phospholipase C (EC 3.1.4.-), encoded by ISC1 [Q6CUV1_KLULA].
- H2O + mannosylinositol phosphorylceramide B (C24) → ceramide-2 (C24) + mannose-1D-myo-inositol 1-phosphate in the endoplasmic reticulum. IPS phospholipase C (EC 3.1.4.-), encoded by ISC1 [Q6CUV1_KLULA].
- H2O + mannosylinositol phosphorylceramide B (C26) → ceramide-2 (C26) + mannose-1D-myo-inositol 1-phosphate in the endoplasmic reticulum. IPS phospholipase C (EC 3.1.4.-), encoded by ISC1 [Q6CUV1_KLULA].
- H2O + mannosylinositol phosphorylceramide C (C24) → ceramide-3 (C24) + mannose-1D-myo-inositol 1-phosphate in the endoplasmic reticulum. IPS phospholipase C (EC 3.1.4.-), encoded by ISC1 [Q6CUV1_KLULA].
- H2O + mannosylinositol phosphorylceramide C (C26) → ceramide-3 (C26) + mannose-1D-myo-inositol 1-phosphate in the endoplasmic reticulum. IPS phospholipase C (EC 3.1.4.-), encoded by ISC1 [Q6CUV1_KLULA].
- H2O + mannosylinositol phosphorylceramide D (C24) → ceramide-4 (C24) + mannose-1D-myo-inositol 1-phosphate in the endoplasmic reticulum. IPS phospholipase C (EC 3.1.4.-), encoded by ISC1 [Q6CUV1_KLULA].
- H2O + mannosylinositol phosphorylceramide D (C26) → ceramide-4 (C26) + mannose-1D-myo-inositol 1-phosphate in the endoplasmic reticulum. IPS phospholipase C (EC 3.1.4.-), encoded by ISC1 [Q6CUV1_KLULA].
- H2O + inositol phosphomannosylinositol phosphoceramide A (C24) → ceramide-1 (C24) + mannose-(1D-myo-inositol 1-phosphate)2 in the endoplasmic reticulum. IPS phospholipase C (EC 3.1.4.-), encoded by ISC1 [Q6CUV1_KLULA].
- H2O + inositol phosphomannosylinositol phosphoceramide A (C26) → ceramide-1 (C26) + mannose-(1D-myo-inositol 1-phosphate)2 in the endoplasmic reticulum. IPS phospholipase C (EC 3.1.4.-), encoded by ISC1 [Q6CUV1_KLULA].
- H2O + inositol phosphomannosylinositol phosphoceramide B' (C24) → ceramide-2' (C24) + mannose-(1D-myo-inositol 1-phosphate)2 in the endoplasmic reticulum. IPS phospholipase C (EC 3.1.4.-), encoded by ISC1 [Q6CUV1_KLULA].
- H2O + inositol phosphomannosylinositol phosphoceramide B' (C26) → ceramide-2' (C26) + mannose-(1D-myo-inositol 1-phosphate)2 in the endoplasmic reticulum. IPS phospholipase C (EC 3.1.4.-), encoded by ISC1 [Q6CUV1_KLULA].
- H2O + inositol phosphomannosylinositol phosphoceramide B (C24) → ceramide-2 (C24) + mannose-(1D-myo-inositol 1-phosphate)2 in the endoplasmic reticulum. IPS phospholipase C (EC 3.1.4.-), encoded by ISC1 [Q6CUV1_KLULA].
- H2O + inositol phosphomannosylinositol phosphoceramide B (C26) → ceramide-2 (C26) + mannose-(1D-myo-inositol 1-phosphate)2 in the endoplasmic reticulum. IPS phospholipase C (EC 3.1.4.-), encoded by ISC1 [Q6CUV1_KLULA].
- H2O + inositol phosphomannosylinositol phosphoceramide C (C24) → ceramide-3 (C24) + mannose-(1D-myo-inositol 1-phosphate)2 in the endoplasmic reticulum. IPS phospholipase C (EC 3.1.4.-), encoded by ISC1 [Q6CUV1_KLULA].
- H2O + inositol phosphomannosylinositol phosphoceramide C (C26) → ceramide-3 (C26) + mannose-(1D-myo-inositol 1-phosphate)2 in the endoplasmic reticulum. IPS phospholipase C (EC 3.1.4.-), encoded by ISC1 [Q6CUV1_KLULA].
- H2O + inositol phosphomannosylinositol phosphoceramide D (C24) → ceramide-4 (C24) + mannose-(1D-myo-inositol 1-phosphate)2 in the endoplasmic reticulum. IPS phospholipase C (EC 3.1.4.-), encoded by ISC1 [Q6CUV1_KLULA].
- H2O + inositol phosphomannosylinositol phosphoceramide D (C26) → ceramide-4 (C26) + mannose-(1D-myo-inositol 1-phosphate)2 in the endoplasmic reticulum. IPS phospholipase C (EC 3.1.4.-), encoded by ISC1 [Q6CUV1_KLULA].
- H2O + inositol-P-ceramide A (C24) → 1D-myo-inositol 3-phosphate + ceramide-1 (C24) in the mitochondrion. IPS phospholipase C (EC 3.1.4.-), encoded by ISC1 [Q6CUV1_KLULA].
- H2O + inositol-P-ceramide A (C26) → 1D-myo-inositol 3-phosphate + ceramide-1 (C26) in the mitochondrion. IPS phospholipase C (EC 3.1.4.-), encoded by ISC1 [Q6CUV1_KLULA].
- H2O + inositol-P-ceramide B' (C24) → 1D-myo-inositol 3-phosphate + ceramide-2' (C24) in the mitochondrion. IPS phospholipase C (EC 3.1.4.-), encoded by ISC1 [Q6CUV1_KLULA].
- H2O + inositol-P-ceramide B' (C26) → 1D-myo-inositol 3-phosphate + ceramide-2' (C26) in the mitochondrion. IPS phospholipase C (EC 3.1.4.-), encoded by ISC1 [Q6CUV1_KLULA].
- H2O + inositol-P-ceramide B (C24) → 1D-myo-inositol 3-phosphate + ceramide-2 (C24) in the mitochondrion. IPS phospholipase C (EC 3.1.4.-), encoded by ISC1 [Q6CUV1_KLULA].
- H2O + inositol-P-ceramide B (C26) → 1D-myo-inositol 3-phosphate + ceramide-2 (C26) in the mitochondrion. IPS phospholipase C (EC 3.1.4.-), encoded by ISC1 [Q6CUV1_KLULA].
- H2O + inositol-P-ceramide C (C24) → 1D-myo-inositol 3-phosphate + ceramide-3 (C24) in the mitochondrion. IPS phospholipase C (EC 3.1.4.-), encoded by ISC1 [Q6CUV1_KLULA].
- H2O + inositol-P-ceramide C (C26) → 1D-myo-inositol 3-phosphate + ceramide-3 (C26) in the mitochondrion. IPS phospholipase C (EC 3.1.4.-), encoded by ISC1 [Q6CUV1_KLULA].
- H2O + inositol-P-ceramide D (C24) → 1D-myo-inositol 3-phosphate + ceramide-4 (C24) in the mitochondrion. IPS phospholipase C (EC 3.1.4.-), encoded by ISC1 [Q6CUV1_KLULA].
- H2O + inositol-P-ceramide D (C26) → 1D-myo-inositol 3-phosphate + ceramide-4 (C26) in the mitochondrion. IPS phospholipase C (EC 3.1.4.-), encoded by ISC1 [Q6CUV1_KLULA].
- H2O + mannosylinositol phosphorylceramide A (C24) → ceramide-1 (C24) + mannose-1D-myo-inositol 1-phosphate in the mitochondrion. IPS phospholipase C (EC 3.1.4.-), encoded by ISC1 [Q6CUV1_KLULA].
- H2O + mannosylinositol phosphorylceramide A (C26) → ceramide-1 (C26) + mannose-1D-myo-inositol 1-phosphate in the mitochondrion. IPS phospholipase C (EC 3.1.4.-), encoded by ISC1 [Q6CUV1_KLULA].
- H2O + mannosylinositol phosphorylceramide B' (C24) → ceramide-2' (C24) + mannose-1D-myo-inositol 1-phosphate in the mitochondrion. IPS phospholipase C (EC 3.1.4.-), encoded by ISC1 [Q6CUV1_KLULA].
- H2O + mannosylinositol phosphorylceramide B' (C26) → ceramide-2' (C26) + mannose-1D-myo-inositol 1-phosphate in the mitochondrion. IPS phospholipase C (EC 3.1.4.-), encoded by ISC1 [Q6CUV1_KLULA].
- H2O + mannosylinositol phosphorylceramide B (C24) → ceramide-2 (C24) + mannose-1D-myo-inositol 1-phosphate in the mitochondrion. IPS phospholipase C (EC 3.1.4.-), encoded by ISC1 [Q6CUV1_KLULA].
- H2O + mannosylinositol phosphorylceramide B (C26) → ceramide-2 (C26) + mannose-1D-myo-inositol 1-phosphate in the mitochondrion. IPS phospholipase C (EC 3.1.4.-), encoded by ISC1 [Q6CUV1_KLULA].
- H2O + mannosylinositol phosphorylceramide C (C24) → ceramide-3 (C24) + mannose-1D-myo-inositol 1-phosphate in the mitochondrion. IPS phospholipase C (EC 3.1.4.-), encoded by ISC1 [Q6CUV1_KLULA].
- H2O + mannosylinositol phosphorylceramide C (C26) → ceramide-3 (C26) + mannose-1D-myo-inositol 1-phosphate in the mitochondrion. IPS phospholipase C (EC 3.1.4.-), encoded by ISC1 [Q6CUV1_KLULA].
- H2O + mannosylinositol phosphorylceramide D (C24) → ceramide-4 (C24) + mannose-1D-myo-inositol 1-phosphate in the mitochondrion. IPS phospholipase C (EC 3.1.4.-), encoded by ISC1 [Q6CUV1_KLULA].
- H2O + mannosylinositol phosphorylceramide D (C26) → ceramide-4 (C26) + mannose-1D-myo-inositol 1-phosphate in the mitochondrion. IPS phospholipase C (EC 3.1.4.-), encoded by ISC1 [Q6CUV1_KLULA].
- H2O + inositol phosphomannosylinositol phosphoceramide A (C24) → ceramide-1 (C24) + mannose-(1D-myo-inositol 1-phosphate)2 in the mitochondrion. IPS phospholipase C (EC 3.1.4.-), encoded by ISC1 [Q6CUV1_KLULA].
- H2O + inositol phosphomannosylinositol phosphoceramide A (C26) → ceramide-1 (C26) + mannose-(1D-myo-inositol 1-phosphate)2 in the mitochondrion. IPS phospholipase C (EC 3.1.4.-), encoded by ISC1 [Q6CUV1_KLULA].
- H2O + inositol phosphomannosylinositol phosphoceramide B' (C24) → ceramide-2' (C24) + mannose-(1D-myo-inositol 1-phosphate)2 in the mitochondrion. IPS phospholipase C (EC 3.1.4.-), encoded by ISC1 [Q6CUV1_KLULA].
- H2O + inositol phosphomannosylinositol phosphoceramide B' (C26) → ceramide-2' (C26) + mannose-(1D-myo-inositol 1-phosphate)2 in the mitochondrion. IPS phospholipase C (EC 3.1.4.-), encoded by ISC1 [Q6CUV1_KLULA].
- H2O + inositol phosphomannosylinositol phosphoceramide B (C24) → ceramide-2 (C24) + mannose-(1D-myo-inositol 1-phosphate)2 in the mitochondrion. IPS phospholipase C (EC 3.1.4.-), encoded by ISC1 [Q6CUV1_KLULA].
- H2O + inositol phosphomannosylinositol phosphoceramide B (C26) → ceramide-2 (C26) + mannose-(1D-myo-inositol 1-phosphate)2 in the mitochondrion. IPS phospholipase C (EC 3.1.4.-), encoded by ISC1 [Q6CUV1_KLULA].
- H2O + inositol phosphomannosylinositol phosphoceramide C (C24) → ceramide-3 (C24) + mannose-(1D-myo-inositol 1-phosphate)2 in the mitochondrion. IPS phospholipase C (EC 3.1.4.-), encoded by ISC1 [Q6CUV1_KLULA].
- H2O + inositol phosphomannosylinositol phosphoceramide C (C26) → ceramide-3 (C26) + mannose-(1D-myo-inositol 1-phosphate)2 in the mitochondrion. IPS phospholipase C (EC 3.1.4.-), encoded by ISC1 [Q6CUV1_KLULA].
- H2O + inositol phosphomannosylinositol phosphoceramide D (C24) → ceramide-4 (C24) + mannose-(1D-myo-inositol 1-phosphate)2 in the mitochondrion. IPS phospholipase C (EC 3.1.4.-), encoded by ISC1 [Q6CUV1_KLULA].
- H2O + inositol phosphomannosylinositol phosphoceramide D (C26) → ceramide-4 (C26) + mannose-(1D-myo-inositol 1-phosphate)2 in the mitochondrion. IPS phospholipase C (EC 3.1.4.-), encoded by ISC1 [Q6CUV1_KLULA].
- H2O + inositol-P-ceramide A (C24) → 1D-myo-inositol 1-phosphate + ceramide-1 (C24) in the endoplasmic reticulum. IPS phospholipase C (EC 3.1.4.-), encoded by ISC1 [Q6CUV1_KLULA].
- H2O + inositol-P-ceramide A (C26) → 1D-myo-inositol 1-phosphate + ceramide-1 (C26) in the endoplasmic reticulum. IPS phospholipase C (EC 3.1.4.-), encoded by ISC1 [Q6CUV1_KLULA].
- H2O + inositol-P-ceramide B' (C24) → 1D-myo-inositol 1-phosphate + ceramide-2' (C24) in the endoplasmic reticulum. IPS phospholipase C (EC 3.1.4.-), encoded by ISC1 [Q6CUV1_KLULA].
- H2O + inositol-P-ceramide B' (C26) → 1D-myo-inositol 1-phosphate + ceramide-2' (C26) in the endoplasmic reticulum. IPS phospholipase C (EC 3.1.4.-), encoded by ISC1 [Q6CUV1_KLULA].
- H2O + inositol-P-ceramide B (C24) → 1D-myo-inositol 1-phosphate + ceramide-2 (C24) in the endoplasmic reticulum. IPS phospholipase C (EC 3.1.4.-), encoded by ISC1 [Q6CUV1_KLULA].
- H2O + inositol-P-ceramide B (C26) → 1D-myo-inositol 1-phosphate + ceramide-2 (C26) in the endoplasmic reticulum. IPS phospholipase C (EC 3.1.4.-), encoded by ISC1 [Q6CUV1_KLULA].
- H2O + inositol-P-ceramide C (C24) → 1D-myo-inositol 1-phosphate + ceramide-3 (C24) in the endoplasmic reticulum. IPS phospholipase C (EC 3.1.4.-), encoded by ISC1 [Q6CUV1_KLULA].
- H2O + inositol-P-ceramide C (C26) → 1D-myo-inositol 1-phosphate + ceramide-3 (C26) in the endoplasmic reticulum. IPS phospholipase C (EC 3.1.4.-), encoded by ISC1 [Q6CUV1_KLULA].
- H2O + inositol-P-ceramide D (C24) → 1D-myo-inositol 1-phosphate + ceramide-4 (C24) in the endoplasmic reticulum. IPS phospholipase C (EC 3.1.4.-), encoded by ISC1 [Q6CUV1_KLULA].
- H2O + inositol-P-ceramide D (C26) → 1D-myo-inositol 1-phosphate + ceramide-4 (C26) in the endoplasmic reticulum. IPS phospholipase C (EC 3.1.4.-), encoded by ISC1 [Q6CUV1_KLULA].
- L-serine [endoplasmic reticulum] + palmitoyl-CoA [endoplasmic reticulum] + 0.00018038 prot_P48241 [cytoplasm] + 0.00018038 prot_Q6CXA4 [cytoplasm] → 3-ketosphinganine [endoplasmic reticulum] + CO2 [endoplasmic reticulum] + CoA [endoplasmic reticulum]. serine palmitotransferase (No1), encoded by LCB2 [LCB2_KLULA] and LCB1 [Q6CXA4_KLULA].

Genes: SUR2, LAG1, LIP1, KLLA0_B13497g, YDC1, ISC1, YPC1, DPL1, LCB3, YSR3, KLLA0_F20504g, LCB4, LCB2, LCB1